7,8-dihydroneopterin triphosphate biosynthesis in Hibiscus syriacus

Class: Cofactor biosynthesis. Proteins placed by automatic annotation (unreviewed entries).

Sub-pathway: 7,8-dihydroneopterin triphosphate from GTP
Step 1 of 1: GTP cyclohydrolase I (EC 3.5.4.16). Genes: F3Y22_tig00111099pilonHSYRG00169 (A0A6A2Z0K8), F3Y22_tig00110462pilonHSYRG00427 (A0A6A3AL18)
  GTP + H2O = 7,8-dihydroneopterin 3'-triphosphate + formate + H(+) [RHEA:17473]

Not placed at a step:
Other members. Genes: F3Y22_tig00112285pilonHSYRG00221 (A0A6A2XPB9), F3Y22_tig00112285pilonHSYRG00217 (A0A6A2YBW9), F3Y22_tig00111308pilonHSYRG00020 (A0A6A2YRT5), F3Y22_tig00111088pilonHSYRG00021 (A0A6A2Z380), F3Y22_tig00110858pilonHSYRG00059 (A0A6A2ZJA6), F3Y22_tig00006666pilonHSYRG00036 (A0A6A3CBI6), F3Y22_tig00002919pilonHSYRG00197 (A0A6A3CTP5)
